Tetrahydrofolate interconversion in Halomarina oriensis

Class: One-carbon metabolism. Proteins placed by automatic annotation (unreviewed entries).

Member: glycine hydroxymethyltransferase (EC 2.1.2.1). Genes: glyA (GQS65_19990, A0A6B0GTN6)
  (6R)-5,10-methylene-5,6,7,8-tetrahydrofolate + glycine + H2O = (6S)-5,6,7,8-tetrahydrofolate + L-serine [RHEA:15481]
Member: methylenetetrahydrofolate dehydrogenase (NADP(+)) (EC 1.5.1.5); methenyltetrahydrofolate cyclohydrolase (EC 3.5.4.9). Genes: folD (GQS65_20005, A0A6B0GPT7)
  (6R)-5,10-methylene-5,6,7,8-tetrahydrofolate + NADP(+) = (6R)-5,10-methenyltetrahydrofolate + NADPH [RHEA:22812]
  (6R)-5,10-methenyltetrahydrofolate + H2O = (6R)-10-formyltetrahydrofolate + H(+) [RHEA:23700]
